AGORA2 Enterococcus faecalis ERR2221313: Transport, extracellular (part 1 of 2)
Organism: Enterococcus faecalis ERR2221313
158 reactions and 161 genes.

- 1,5-Diaminopentane [cytosol] => 1,5-Diaminopentane [extracellular space]. 1,5-Diaminopentane (cadaverine) export, no gene assigned.
- 2-Oxobutanoate [extracellular space] + H+ [extracellular space] <=> 2-Oxobutanoate [cytosol] + H+ [cytosol]. 2-Oxobutanoate transport via proton symport, reversible, no gene assigned.
- 4-Aminobenzoate [extracellular space] + H+ [extracellular space] => 4-Aminobenzoate [cytosol] + H+ [cytosol]. 4-aminobenzoic acid transport via proton symport, no gene assigned.
- Acetaldehyde [extracellular space] <=> Acetaldehyde [cytosol]. Acetaldehyde Reversible Transport, no gene assigned. MetaNetX MNXR95212.
- N-acetyl-D-glucosamine [extracellular space] + H+ [extracellular space] => N-acetyl-D-glucosamine [cytosol] + H+ [cytosol]. N-acetylglucosamine transport via proton symport irreversible, no gene assigned.
- N-acetyl-D-glucosamine [extracellular space] + Phosphoenolpyruvate [cytosol] => N-acetyl-D-glucosamine 6-phosphate(2-) [cytosol] + Pyruvate [cytosol]. N-Acetyl-D-glucosamine transport via PEP:Pyr PTS (EC 2.7.1.69), encoded by ERR2221313.contigs.RAST.CDS.395 and (ERR2221313.contigs.RAST.CDS.675 or ERR2221313.contigs.RAST.CDS.674 or ERR2221313.contigs.RAST.CDS.1395) and (ERR2221313.contigs.RAST.CDS.674 or ERR2221313.contigs.RAST.CDS.675 or ERR2221313.contigs.RAST.CDS.1395) and unknown gene. MetaNetX MNXR81468.
- H+ [extracellular space] + Pyruvate [extracellular space] <=> H+ [cytosol] + Pyruvate [cytosol]. Transport of Pyruvate Reversible via Proton Symport, no gene assigned.
- (R)-Acetoin [extracellular space] <=> (R)-Acetoin [cytosol]. R acetoin diffusion, no gene assigned.
- Acetate [extracellular space] <=> Acetate [cytosol]. acetate transporter, no gene assigned.
- Adenine [extracellular space] + H+ [extracellular space] => Adenine [cytosol] + H+ [cytosol]. adenine transport in via proton symport, no gene assigned.
- Adenosine [extracellular space] + H+ [extracellular space] <=> Adenosine [cytosol] + H+ [cytosol]. Adenosine Transport Cnt3, no gene assigned. MetaNetX MNXR491.
- Adenosylcobalamin [extracellular space] + ATP [cytosol] + H2O [cytosol] => Adenosylcobalamin [cytosol] + ADP [cytosol] + H+ [cytosol] + phosphate [cytosol]. Adenosylcobalamin transport via ABC system, encoded by ERR2221313.contigs.RAST.CDS.1725 and ERR2221313.contigs.RAST.CDS.1724 and ERR2221313.contigs.RAST.CDS.1726. MetaNetX MNXR79875.
- L-alanyl-L-aspartate [extracellular space] + ATP [cytosol] + H2O [cytosol] => ADP [cytosol] + L-alanyl-L-aspartate [cytosol] + H+ [cytosol] + phosphate [cytosol]. L-alanyl-L-aspartate transport via ABC system, encoded by (ERR2221313.contigs.RAST.CDS.1181 or ERR2221313.contigs.RAST.CDS.2086) or (ERR2221313.contigs.RAST.CDS.1179 or ERR2221313.contigs.RAST.CDS.2084) or (ERR2221313.contigs.RAST.CDS.1180 or ERR2221313.contigs.RAST.CDS.2087) or (ERR2221313.contigs.RAST.CDS.307 or ERR2221313.contigs.RAST.CDS.654 or ERR2221313.contigs.RAST.CDS.1086 or ERR2221313.contigs.RAST.CDS.89 or ERR2221313.contigs.RAST.CDS.1176 or ERR2221313.contigs.RAST.CDS.2018 or ERR2221313.contigs.RAST.CDS.1397 or ERR2221313.contigs.RAST.CDS.2083 or ERR2221313.contigs.RAST.CDS.750 or ERR2221313.contigs.RAST.CDS.655 or ERR2221313.contigs.RAST.CDS.2066 or ERR2221313.contigs.RAST.CDS.786). MetaNetX MNXR66728.
- L-alanyl-L-glutamine [extracellular space] + ATP [cytosol] + H2O [cytosol] => ADP [cytosol] + L-alanyl-L-glutamine [cytosol] + H+ [cytosol] + phosphate [cytosol]. L-alanyl-L-glutamine transport via ABC system, encoded by (ERR2221313.contigs.RAST.CDS.2086 or ERR2221313.contigs.RAST.CDS.1181) or (ERR2221313.contigs.RAST.CDS.2084 or ERR2221313.contigs.RAST.CDS.1179) or (ERR2221313.contigs.RAST.CDS.1180 or ERR2221313.contigs.RAST.CDS.2087) or (ERR2221313.contigs.RAST.CDS.654 or ERR2221313.contigs.RAST.CDS.307 or ERR2221313.contigs.RAST.CDS.1176 or ERR2221313.contigs.RAST.CDS.1086 or ERR2221313.contigs.RAST.CDS.89 or ERR2221313.contigs.RAST.CDS.2018 or ERR2221313.contigs.RAST.CDS.2083 or ERR2221313.contigs.RAST.CDS.1397 or ERR2221313.contigs.RAST.CDS.750 or ERR2221313.contigs.RAST.CDS.2066 or ERR2221313.contigs.RAST.CDS.655 or ERR2221313.contigs.RAST.CDS.786). MetaNetX MNXR66733.
- L-alanyl-L-glutamate [extracellular space] + ATP [cytosol] + H2O [cytosol] => ADP [cytosol] + L-alanyl-L-glutamate [cytosol] + H+ [cytosol] + phosphate [cytosol]. L-alanyl-L-glutamate transport via ABC system, encoded by (ERR2221313.contigs.RAST.CDS.1181 or ERR2221313.contigs.RAST.CDS.2086) or (ERR2221313.contigs.RAST.CDS.1179 or ERR2221313.contigs.RAST.CDS.2084) or (ERR2221313.contigs.RAST.CDS.2087 or ERR2221313.contigs.RAST.CDS.1180) or (ERR2221313.contigs.RAST.CDS.2083 or ERR2221313.contigs.RAST.CDS.1397 or ERR2221313.contigs.RAST.CDS.786 or ERR2221313.contigs.RAST.CDS.2066 or ERR2221313.contigs.RAST.CDS.655 or ERR2221313.contigs.RAST.CDS.750 or ERR2221313.contigs.RAST.CDS.1176 or ERR2221313.contigs.RAST.CDS.1086 or ERR2221313.contigs.RAST.CDS.89 or ERR2221313.contigs.RAST.CDS.654 or ERR2221313.contigs.RAST.CDS.307 or ERR2221313.contigs.RAST.CDS.2018). MetaNetX MNXR27782.
- L-alanylglycine [extracellular space] + ATP [cytosol] + H2O [cytosol] => ADP [cytosol] + L-alanylglycine [cytosol] + H+ [cytosol] + phosphate [cytosol]. L-alanylglycine transport via ABC system, encoded by (ERR2221313.contigs.RAST.CDS.1181 or ERR2221313.contigs.RAST.CDS.2086) or (ERR2221313.contigs.RAST.CDS.2084 or ERR2221313.contigs.RAST.CDS.1179) or (ERR2221313.contigs.RAST.CDS.2087 or ERR2221313.contigs.RAST.CDS.1180) or (ERR2221313.contigs.RAST.CDS.2083 or ERR2221313.contigs.RAST.CDS.1397 or ERR2221313.contigs.RAST.CDS.750 or ERR2221313.contigs.RAST.CDS.2066 or ERR2221313.contigs.RAST.CDS.786 or ERR2221313.contigs.RAST.CDS.655 or ERR2221313.contigs.RAST.CDS.307 or ERR2221313.contigs.RAST.CDS.654 or ERR2221313.contigs.RAST.CDS.1176 or ERR2221313.contigs.RAST.CDS.1086 or ERR2221313.contigs.RAST.CDS.89 or ERR2221313.contigs.RAST.CDS.2018). MetaNetX MNXR66734.
- L-alanyl-L-histidine [extracellular space] + ATP [cytosol] + H2O [cytosol] => ADP [cytosol] + L-alanyl-L-histidine [cytosol] + H+ [cytosol] + phosphate [cytosol]. L-alanyl-L-histidine transport via ABC system, encoded by (ERR2221313.contigs.RAST.CDS.1181 or ERR2221313.contigs.RAST.CDS.2086) or (ERR2221313.contigs.RAST.CDS.2084 or ERR2221313.contigs.RAST.CDS.1179) or (ERR2221313.contigs.RAST.CDS.1180 or ERR2221313.contigs.RAST.CDS.2087) or (ERR2221313.contigs.RAST.CDS.2018 or ERR2221313.contigs.RAST.CDS.654 or ERR2221313.contigs.RAST.CDS.307 or ERR2221313.contigs.RAST.CDS.89 or ERR2221313.contigs.RAST.CDS.1086 or ERR2221313.contigs.RAST.CDS.1176 or ERR2221313.contigs.RAST.CDS.750 or ERR2221313.contigs.RAST.CDS.655 or ERR2221313.contigs.RAST.CDS.2066 or ERR2221313.contigs.RAST.CDS.786 or ERR2221313.contigs.RAST.CDS.1397 or ERR2221313.contigs.RAST.CDS.2083). MetaNetX MNXR66735.
- L-alanyl-L-leucine [extracellular space] + ATP [cytosol] + H2O [cytosol] => ADP [cytosol] + L-alanyl-L-leucine [cytosol] + H+ [cytosol] + phosphate [cytosol]. L-alanyl-L-leucine transport via ABC system, encoded by (ERR2221313.contigs.RAST.CDS.1181 or ERR2221313.contigs.RAST.CDS.2086) or (ERR2221313.contigs.RAST.CDS.1179 or ERR2221313.contigs.RAST.CDS.2084) or (ERR2221313.contigs.RAST.CDS.1180 or ERR2221313.contigs.RAST.CDS.2087) or (ERR2221313.contigs.RAST.CDS.2018 or ERR2221313.contigs.RAST.CDS.307 or ERR2221313.contigs.RAST.CDS.654 or ERR2221313.contigs.RAST.CDS.89 or ERR2221313.contigs.RAST.CDS.1086 or ERR2221313.contigs.RAST.CDS.1176 or ERR2221313.contigs.RAST.CDS.750 or ERR2221313.contigs.RAST.CDS.655 or ERR2221313.contigs.RAST.CDS.2066 or ERR2221313.contigs.RAST.CDS.786 or ERR2221313.contigs.RAST.CDS.1397 or ERR2221313.contigs.RAST.CDS.2083). MetaNetX MNXR66736.
- L-alanyl-L-threonine [extracellular space] + ATP [cytosol] + H2O [cytosol] => ADP [cytosol] + L-alanyl-L-threonine [cytosol] + H+ [cytosol] + phosphate [cytosol]. L-alanyl-L-threonine transport via ABC system, encoded by (ERR2221313.contigs.RAST.CDS.1181 or ERR2221313.contigs.RAST.CDS.2086) or (ERR2221313.contigs.RAST.CDS.1179 or ERR2221313.contigs.RAST.CDS.2084) or (ERR2221313.contigs.RAST.CDS.2087 or ERR2221313.contigs.RAST.CDS.1180) or (ERR2221313.contigs.RAST.CDS.1176 or ERR2221313.contigs.RAST.CDS.1086 or ERR2221313.contigs.RAST.CDS.89 or ERR2221313.contigs.RAST.CDS.307 or ERR2221313.contigs.RAST.CDS.654 or ERR2221313.contigs.RAST.CDS.2018 or ERR2221313.contigs.RAST.CDS.2083 or ERR2221313.contigs.RAST.CDS.1397 or ERR2221313.contigs.RAST.CDS.2066 or ERR2221313.contigs.RAST.CDS.786 or ERR2221313.contigs.RAST.CDS.655 or ERR2221313.contigs.RAST.CDS.750). MetaNetX MNXR79909.
- L-alanine [extracellular space] + H+ [extracellular space] <=> L-alanine [cytosol] + H+ [cytosol]. L-Alanine Reversible Transport via Proton Symport, no gene assigned. MetaNetX MNXR95704.
- Allantoin [extracellular space] + H+ [extracellular space] <=> Allantoin [cytosol] + H+ [cytosol]. Allatoin transport in via proton symport, encoded by ERR2221313.contigs.RAST.CDS.70 or ERR2221313.contigs.RAST.CDS.1053. MetaNetX MNXR81660.
- Arbutin [extracellular space] + Phosphoenolpyruvate [cytosol] => Arbutin 6-phosphate [cytosol] + Pyruvate [cytosol]. arbutin transport via PEP:Pyr PTS, encoded by unknown gene and (ERR2221313.contigs.RAST.CDS.1755 or ERR2221313.contigs.RAST.CDS.1296 or ERR2221313.contigs.RAST.CDS.867) and (ERR2221313.contigs.RAST.CDS.1755 or ERR2221313.contigs.RAST.CDS.1296 or ERR2221313.contigs.RAST.CDS.867) and (ERR2221313.contigs.RAST.CDS.1755 or ERR2221313.contigs.RAST.CDS.1296 or ERR2221313.contigs.RAST.CDS.867) and ERR2221313.contigs.RAST.CDS.395. MetaNetX MNXR27756.
- L-arabinose [extracellular space] + ATP [cytosol] + H2O [cytosol] => ADP [cytosol] + L-arabinose [cytosol] + H+ [cytosol] + phosphate [cytosol]. L-arabinose transport via ABC system (EC 3.6.3.17), encoded by (ERR2221313.contigs.RAST.CDS.208 and ERR2221313.contigs.RAST.CDS.206 and ERR2221313.contigs.RAST.CDS.207) or ERR2221313.contigs.RAST.CDS.1207. MetaNetX MNXR774.
- L-arginine [extracellular space] + H+ [extracellular space] => L-arginine [cytosol] + H+ [cytosol]. L arginine transport in via proton symport, no gene assigned. MetaNetX MNXR786.
- L-arginine [extracellular space] + Ornithine [cytosol] <=> L-arginine [cytosol] + Ornithine [extracellular space]. Y+Lat2 Utilized Transport, encoded by ERR2221313.contigs.RAST.CDS.1212 or ERR2221313.contigs.RAST.CDS.1973 or ERR2221313.contigs.RAST.CDS.781. MetaNetX MNXR30738.
- Arsenobetaine [extracellular space] + ATP [cytosol] + H2O [cytosol] => ADP [cytosol] + Arsenobetaine [cytosol] + H+ [cytosol] + phosphate [cytosol]. arsenobetaine transport in via ABC system, encoded by ERR2221313.contigs.RAST.CDS.1332 and ERR2221313.contigs.RAST.CDS.1333 and ERR2221313.contigs.RAST.CDS.1333. MetaNetX MNXR79898.
- L-asparagine [extracellular space] + H+ [extracellular space] <=> L-asparagine [cytosol] + H+ [cytosol]. L-asparagine reversible transport via proton symport, no gene assigned. MetaNetX MNXR849.
- L-aspartate [extracellular space] + H+ [extracellular space] <=> L-aspartate [cytosol] + H+ [cytosol]. L-aspartate reversible transport via proton symport, no gene assigned. MetaNetX MNXR873.
- ATP [cytosol] + Biotin [extracellular space] + H2O [cytosol] => ADP [cytosol] + Biotin [cytosol] + H+ [cytosol] + phosphate [cytosol]. Biotin transport via ABC system, encoded by ERR2221313.contigs.RAST.CDS.1115. MetaNetX MNXR27598.
- calcium(2+) [extracellular space] + H+ [cytosol] => calcium(2+) [cytosol] + H+ [extracellular space]. Calcium transport via proton antiport, irreversible, no gene assigned. MetaNetX MNXR1036.
- ATP [cytosol] + Cob(I)alamin [extracellular space] + H2O [cytosol] => ADP [cytosol] + Cob(I)alamin [cytosol] + H+ [cytosol] + phosphate [cytosol]. Cob(1)alamin transport via ABC system (EC 3.6.3.33), encoded by ERR2221313.contigs.RAST.CDS.1726 and unknown gene and ERR2221313.contigs.RAST.CDS.1724 and ERR2221313.contigs.RAST.CDS.1725. MetaNetX MNXR81871.
- ATP [cytosol] + Cob(II)alamin [extracellular space] + H2O [cytosol] => ADP [cytosol] + Cob(II)alamin [cytosol] + H+ [cytosol] + phosphate [cytosol]. Cob(II)alamin transport via ABC system, encoded by ERR2221313.contigs.RAST.CDS.1724 and ERR2221313.contigs.RAST.CDS.1726 and ERR2221313.contigs.RAST.CDS.1725. MetaNetX MNXR79901.
- ATP [cytosol] + Cadmium [cytosol] + H2O [cytosol] => ADP [cytosol] + Cadmium [extracellular space] + H+ [cytosol] + phosphate [cytosol]. cadmium transport out via ABC system (EC 3.6.3.3, 3.6.3.46), encoded by ERR2221313.contigs.RAST.CDS.1439 or ERR2221313.contigs.RAST.CDS.352 or ERR2221313.contigs.RAST.CDS.1318 or ERR2221313.contigs.RAST.CDS.1144. MetaNetX MNXR19981.
- cellobiose [extracellular space] + Phosphoenolpyruvate [cytosol] => 6-Phospho-beta-D-glucosyl-(1,4)-D-glucose [cytosol] + Pyruvate [cytosol]. cellobiose transport via PEPPyr PTS, encoded by ((ERR2221313.contigs.RAST.CDS.160 or ERR2221313.contigs.RAST.CDS.483 or ERR2221313.contigs.RAST.CDS.2423 or ERR2221313.contigs.RAST.CDS.489 or ERR2221313.contigs.RAST.CDS.291 or ERR2221313.contigs.RAST.CDS.1832 or ERR2221313.contigs.RAST.CDS.889) and ERR2221313.contigs.RAST.CDS.488) or (ERR2221313.contigs.RAST.CDS.482 or ERR2221313.contigs.RAST.CDS.487 or ERR2221313.contigs.RAST.CDS.2424 or ERR2221313.contigs.RAST.CDS.807). MetaNetX MNXR66727.
- ATP [cytosol] + L-cysteinylglycine [extracellular space] + H2O [cytosol] => ADP [cytosol] + L-cysteinylglycine [cytosol] + H+ [cytosol] + phosphate [cytosol]. L-cysteinylglycine transport via ABC system, encoded by (ERR2221313.contigs.RAST.CDS.1181 or ERR2221313.contigs.RAST.CDS.2086) or (ERR2221313.contigs.RAST.CDS.1179 or ERR2221313.contigs.RAST.CDS.2084) or (ERR2221313.contigs.RAST.CDS.1180 or ERR2221313.contigs.RAST.CDS.2087) or (ERR2221313.contigs.RAST.CDS.750 or ERR2221313.contigs.RAST.CDS.2066 or ERR2221313.contigs.RAST.CDS.655 or ERR2221313.contigs.RAST.CDS.786 or ERR2221313.contigs.RAST.CDS.1397 or ERR2221313.contigs.RAST.CDS.2083 or ERR2221313.contigs.RAST.CDS.2018 or ERR2221313.contigs.RAST.CDS.307 or ERR2221313.contigs.RAST.CDS.654 or ERR2221313.contigs.RAST.CDS.89 or ERR2221313.contigs.RAST.CDS.1086 or ERR2221313.contigs.RAST.CDS.1176). MetaNetX MNXR1130.
- ATP [cytosol] + Choline [extracellular space] + H2O [cytosol] => ADP [cytosol] + Choline [cytosol] + H+ [cytosol] + phosphate [cytosol]. choline transport via ABC system, encoded by ERR2221313.contigs.RAST.CDS.1133 and ERR2221313.contigs.RAST.CDS.1135 and ERR2221313.contigs.RAST.CDS.1134 and ERR2221313.contigs.RAST.CDS.1136. MetaNetX MNXR1145.
- ATP [cytosol] + Choline sulfate [extracellular space] + H2O [cytosol] => ADP [cytosol] + Choline sulfate [cytosol] + H+ [cytosol] + phosphate [cytosol]. Choline ABC transport, encoded by ERR2221313.contigs.RAST.CDS.1136 and ERR2221313.contigs.RAST.CDS.1134 and ERR2221313.contigs.RAST.CDS.1135 and ERR2221313.contigs.RAST.CDS.1133. MetaNetX MNXR1157.
- Citrate [extracellular space] + H+ [extracellular space] => Citrate [cytosol] + H+ [cytosol]. citrate transport in via proton symport, no gene assigned.
- CO2 [extracellular space] <=> CO2 [cytosol]. CO2 Transporter via Diffusion, no gene assigned. MetaNetX MNXR96810.
- Co2+ [cytosol] <=> Co2+ [extracellular space]. cobalt transport in/out via permease (no H+), encoded by ERR2221313.contigs.RAST.CDS.457. MetaNetX MNXR82021.
- ATP [cytosol] + L-Carnitine [extracellular space] + H2O [cytosol] => ADP [cytosol] + L-Carnitine [cytosol] + H+ [cytosol] + phosphate [cytosol]. L-carnitine transport via ABC system, encoded by ERR2221313.contigs.RAST.CDS.1135 and ERR2221313.contigs.RAST.CDS.1133 and ERR2221313.contigs.RAST.CDS.1134 and ERR2221313.contigs.RAST.CDS.1136. MetaNetX MNXR93923.
- cytosine [extracellular space] + H+ [extracellular space] => cytosine [cytosol] + H+ [cytosol]. cytosine transport in via proton symport, encoded by ERR2221313.contigs.RAST.CDS.70.
- ATP [cytosol] + crotonobetaine [extracellular space] + H2O [cytosol] => ADP [cytosol] + crotonobetaine [cytosol] + H+ [cytosol] + phosphate [cytosol]. Crotono-betaine ABC transport, encoded by ERR2221313.contigs.RAST.CDS.1332 and ERR2221313.contigs.RAST.CDS.1333 and ERR2221313.contigs.RAST.CDS.1333. MetaNetX MNXR1315.
- L-cysteine [extracellular space] + H+ [extracellular space] <=> L-cysteine [cytosol] + H+ [cytosol]. L-cysteine reversible transport via proton symport, no gene assigned.
- meso-2,6-Diaminoheptanedioate [extracellular space] + ATP [cytosol] + H2O [cytosol] => meso-2,6-Diaminoheptanedioate [cytosol] + ADP [cytosol] + H+ [cytosol] + phosphate [cytosol]. M-diaminopimelic acid ABC transport, no gene assigned. MetaNetX MNXR1433.
- ATP [cytosol] + 2-deoxy-D-ribose [extracellular space] + H2O [cytosol] => ADP [cytosol] + 2-deoxy-D-ribose [cytosol] + H+ [cytosol] + phosphate [cytosol]. Deoxyribose transport via ABC system, encoded by unknown gene and ERR2221313.contigs.RAST.CDS.606 and unknown genes. MetaNetX MNXR53371.
- Ethanolamine [extracellular space] + H+ [extracellular space] => Ethanolamine [cytosol] + H+ [cytosol]. Ethanolamine transport in via proton symport, encoded by ERR2221313.contigs.RAST.CDS.1744. MetaNetX MNXR1925.
- Ethanol [extracellular space] + H+ [extracellular space] <=> Ethanol [cytosol] + H+ [cytosol]. ethanol reversible transport via proton symport, no gene assigned.
- ATP [cytosol] + Fe2+ [extracellular space] + H2O [cytosol] => ADP [cytosol] + Fe2+ [cytosol] + H+ [cytosol] + phosphate [cytosol]. iron (II) transport via ABC system, encoded by ERR2221313.contigs.RAST.CDS.1015. MetaNetX MNXR2211.
- ATP [cytosol] + Fe3+ [extracellular space] + H2O [cytosol] => ADP [cytosol] + Fe3+ [cytosol] + H+ [cytosol] + phosphate [cytosol]. iron (III) transport via ABC system (EC 3.6.3.30), no gene assigned. MetaNetX MNXR2227.
- ATP [cytosol] + Ferrichrome [extracellular space] + H2O [cytosol] => ADP [cytosol] + Ferrichrome [cytosol] + H+ [cytosol] + phosphate [cytosol]. Ferrichrome transport via ABC module, encoded by ((ERR2221313.contigs.RAST.CDS.2070 or ERR2221313.contigs.RAST.CDS.2069) and ERR2221313.contigs.RAST.CDS.2068 and ERR2221313.contigs.RAST.CDS.2067) or (unknown gene and ERR2221313.contigs.RAST.CDS.1922 and unknown genes. MetaNetX MNXR2233.
- Folate [cytosol] => Folate [extracellular space]. Folate secretion, no gene assigned.
- Formate [extracellular space] + H+ [extracellular space] <=> Formate [cytosol] + H+ [cytosol]. formate transport in via proton symport, encoded by ERR2221313.contigs.RAST.CDS.1113 or ERR2221313.contigs.RAST.CDS.2199. MetaNetX MNXR2278.
- D-Fructose [extracellular space] + Phosphoenolpyruvate [cytosol] => D-Fructose 1-phosphate [cytosol] + Pyruvate [cytosol]. D-fructose transport via PEP:Pyr PTS, encoded by (ERR2221313.contigs.RAST.CDS.1847 or ERR2221313.contigs.RAST.CDS.1845 or ERR2221313.contigs.RAST.CDS.402 or ERR2221313.contigs.RAST.CDS.1846) and unknown gene and (ERR2221313.contigs.RAST.CDS.1845 or ERR2221313.contigs.RAST.CDS.1847 or ERR2221313.contigs.RAST.CDS.402) and ERR2221313.contigs.RAST.CDS.395 and (ERR2221313.contigs.RAST.CDS.402 or ERR2221313.contigs.RAST.CDS.1847 or ERR2221313.contigs.RAST.CDS.1845). MetaNetX MNXR82881.
- D-Fructose [extracellular space] <=> D-Fructose [cytosol]. Transport of D-Fructose via Uniport, no gene assigned. MetaNetX MNXR99663.
- galactitol [extracellular space] + Phosphoenolpyruvate [cytosol] => Galactitol 1-phosphate [cytosol] + Pyruvate [cytosol]. Galactitol transport via PEP:Pyr PTS, encoded by unknown gene and ERR2221313.contigs.RAST.CDS.395 and unknown genes. MetaNetX MNXR2532.
- ATP [cytosol] + D-Galactose [extracellular space] + H2O [cytosol] => ADP [cytosol] + D-Galactose [cytosol] + H+ [cytosol] + phosphate [cytosol]. D-galactose transport via ABC system (EC 3.6.3.17), no gene assigned. MetaNetX MNXR50923.
- D-Glucosamine [extracellular space] + Phosphoenolpyruvate [cytosol] => D-Glucosamine 6-phosphate [cytosol] + Pyruvate [cytosol]. D-glucosamine transport via PEP:Pyr PTS, encoded by unknown gene and ERR2221313.contigs.RAST.CDS.395. MetaNetX MNXR2545.
- ATP [cytosol] + gamma-butyrobetaine [extracellular space] + H2O [cytosol] => ADP [cytosol] + gamma-butyrobetaine [cytosol] + H+ [cytosol] + phosphate [cytosol]. gbbtn[c] ABC transport, encoded by ERR2221313.contigs.RAST.CDS.1332 and ERR2221313.contigs.RAST.CDS.1333 and ERR2221313.contigs.RAST.CDS.1333. MetaNetX MNXR93926.
- D-gluconate [extracellular space] + H+ [extracellular space] <=> D-gluconate [cytosol] + H+ [cytosol]. D-gluconate transport via proton symport, reversible, no gene assigned. MetaNetX MNXR2667.
- ATP [cytosol] + D-glucose [extracellular space] + H2O [cytosol] => ADP [cytosol] + D-glucose [cytosol] + H+ [cytosol] + phosphate [cytosol]. D-glucose transport via ABC system (EC 3.6.3.17), encoded by (ERR2221313.contigs.RAST.CDS.207 and ERR2221313.contigs.RAST.CDS.206 and ERR2221313.contigs.RAST.CDS.208) or ERR2221313.contigs.RAST.CDS.1207. MetaNetX MNXR93922.
- D-glucose [extracellular space] + Phosphoenolpyruvate [cytosol] => D-Glucose 6-phosphate [cytosol] + Pyruvate [cytosol]. D-glucose transport via PEP:Pyr PTS, encoded by unknown genes and ERR2221313.contigs.RAST.CDS.2674) or unknown genes and ERR2221313.contigs.RAST.CDS.2674 and ERR2221313.contigs.RAST.CDS.395) or ((ERR2221313.contigs.RAST.CDS.2049 or ERR2221313.contigs.RAST.CDS.1226) and (ERR2221313.contigs.RAST.CDS.2049 or ERR2221313.contigs.RAST.CDS.1226)). MetaNetX MNXR93928.
- ATP [cytosol] + L-glutamine [extracellular space] + H2O [cytosol] => ADP [cytosol] + L-glutamine [cytosol] + H+ [cytosol] + phosphate [cytosol]. L-glutamine transport via ABC system (EC 3.6.3.21), encoded by unknown genes and ERR2221313.contigs.RAST.CDS.1693. MetaNetX MNXR2704.
- L-glutamate [extracellular space] + H+ [extracellular space] <=> L-glutamate [cytosol] + H+ [cytosol]. L-glutamate transport via proton symport, reversible, encoded by ERR2221313.contigs.RAST.CDS.929. MetaNetX MNXR31615.
- ATP [cytosol] + Glycyl-L-asparagine [extracellular space] + H2O [cytosol] => ADP [cytosol] + Glycyl-L-asparagine [cytosol] + H+ [cytosol] + phosphate [cytosol]. Glycyl-L-asparagine transport via ABC system, encoded by (ERR2221313.contigs.RAST.CDS.1181 or ERR2221313.contigs.RAST.CDS.2086) or (ERR2221313.contigs.RAST.CDS.1179 or ERR2221313.contigs.RAST.CDS.2084) or (ERR2221313.contigs.RAST.CDS.1180 or ERR2221313.contigs.RAST.CDS.2087) or (ERR2221313.contigs.RAST.CDS.2083 or ERR2221313.contigs.RAST.CDS.1397 or ERR2221313.contigs.RAST.CDS.750 or ERR2221313.contigs.RAST.CDS.655 or ERR2221313.contigs.RAST.CDS.2066 or ERR2221313.contigs.RAST.CDS.786 or ERR2221313.contigs.RAST.CDS.307 or ERR2221313.contigs.RAST.CDS.654 or ERR2221313.contigs.RAST.CDS.1176 or ERR2221313.contigs.RAST.CDS.89 or ERR2221313.contigs.RAST.CDS.1086 or ERR2221313.contigs.RAST.CDS.2018). MetaNetX MNXR66738.
- ATP [cytosol] + Glycyl-L-aspartate [extracellular space] + H2O [cytosol] => ADP [cytosol] + Glycyl-L-aspartate [cytosol] + H+ [cytosol] + phosphate [cytosol]. Glycyl-L-aspartate transport via ABC system, encoded by (ERR2221313.contigs.RAST.CDS.2086 or ERR2221313.contigs.RAST.CDS.1181) or (ERR2221313.contigs.RAST.CDS.2084 or ERR2221313.contigs.RAST.CDS.1179) or (ERR2221313.contigs.RAST.CDS.1180 or ERR2221313.contigs.RAST.CDS.2087) or (ERR2221313.contigs.RAST.CDS.750 or ERR2221313.contigs.RAST.CDS.2066 or ERR2221313.contigs.RAST.CDS.655 or ERR2221313.contigs.RAST.CDS.786 or ERR2221313.contigs.RAST.CDS.1397 or ERR2221313.contigs.RAST.CDS.2083 or ERR2221313.contigs.RAST.CDS.2018 or ERR2221313.contigs.RAST.CDS.654 or ERR2221313.contigs.RAST.CDS.307 or ERR2221313.contigs.RAST.CDS.89 or ERR2221313.contigs.RAST.CDS.1086 or ERR2221313.contigs.RAST.CDS.1176). MetaNetX MNXR66732.
- ATP [cytosol] + glycine betaine [extracellular space] + H2O [cytosol] => ADP [cytosol] + glycine betaine [cytosol] + H+ [cytosol] + phosphate [cytosol]. Glycine betaine transport via ABC system, encoded by (ERR2221313.contigs.RAST.CDS.1332 and ERR2221313.contigs.RAST.CDS.1333 and ERR2221313.contigs.RAST.CDS.1333) or ERR2221313.contigs.RAST.CDS.533 or ERR2221313.contigs.RAST.CDS.532 or ERR2221313.contigs.RAST.CDS.1332. MetaNetX MNXR2744.
- ATP [cytosol] + Gly-Cys [extracellular space] + H2O [cytosol] => ADP [cytosol] + Gly-Cys [cytosol] + H+ [cytosol] + phosphate [cytosol]. Gly-Cys ABC transporter, encoded by (ERR2221313.contigs.RAST.CDS.1181 or ERR2221313.contigs.RAST.CDS.2086) or (ERR2221313.contigs.RAST.CDS.1179 or ERR2221313.contigs.RAST.CDS.2084) or (ERR2221313.contigs.RAST.CDS.1180 or ERR2221313.contigs.RAST.CDS.2087) or (ERR2221313.contigs.RAST.CDS.2018 or ERR2221313.contigs.RAST.CDS.1086 or ERR2221313.contigs.RAST.CDS.89 or ERR2221313.contigs.RAST.CDS.1176 or ERR2221313.contigs.RAST.CDS.307 or ERR2221313.contigs.RAST.CDS.654 or ERR2221313.contigs.RAST.CDS.2066 or ERR2221313.contigs.RAST.CDS.786 or ERR2221313.contigs.RAST.CDS.655 or ERR2221313.contigs.RAST.CDS.750 or ERR2221313.contigs.RAST.CDS.1397 or ERR2221313.contigs.RAST.CDS.2083). MetaNetX MNXR29608.
- Glycerol [cytosol] <=> Glycerol [extracellular space]. Glycerol Transport via Channel, encoded by ERR2221313.contigs.RAST.CDS.1483. MetaNetX MNXR100343.
- ATP [cytosol] + Glycyl-L-glutamine [extracellular space] + H2O [cytosol] => ADP [cytosol] + Glycyl-L-glutamine [cytosol] + H+ [cytosol] + phosphate [cytosol]. Glycyl-L-glutamine transport via ABC system, encoded by (ERR2221313.contigs.RAST.CDS.1181 or ERR2221313.contigs.RAST.CDS.2086) or (ERR2221313.contigs.RAST.CDS.1179 or ERR2221313.contigs.RAST.CDS.2084) or (ERR2221313.contigs.RAST.CDS.1180 or ERR2221313.contigs.RAST.CDS.2087) or (ERR2221313.contigs.RAST.CDS.2083 or ERR2221313.contigs.RAST.CDS.1397 or ERR2221313.contigs.RAST.CDS.750 or ERR2221313.contigs.RAST.CDS.2066 or ERR2221313.contigs.RAST.CDS.655 or ERR2221313.contigs.RAST.CDS.786 or ERR2221313.contigs.RAST.CDS.307 or ERR2221313.contigs.RAST.CDS.654 or ERR2221313.contigs.RAST.CDS.1176 or ERR2221313.contigs.RAST.CDS.1086 or ERR2221313.contigs.RAST.CDS.89 or ERR2221313.contigs.RAST.CDS.2018). MetaNetX MNXR66739.
- ATP [cytosol] + Glycyl-L-glutamate [extracellular space] + H2O [cytosol] => ADP [cytosol] + Glycyl-L-glutamate [cytosol] + H+ [cytosol] + phosphate [cytosol]. Glycyl-L-glutamate transport via ABC system, encoded by (ERR2221313.contigs.RAST.CDS.2086 or ERR2221313.contigs.RAST.CDS.1181) or (ERR2221313.contigs.RAST.CDS.1179 or ERR2221313.contigs.RAST.CDS.2084) or (ERR2221313.contigs.RAST.CDS.2087 or ERR2221313.contigs.RAST.CDS.1180) or (ERR2221313.contigs.RAST.CDS.2018 or ERR2221313.contigs.RAST.CDS.654 or ERR2221313.contigs.RAST.CDS.307 or ERR2221313.contigs.RAST.CDS.1086 or ERR2221313.contigs.RAST.CDS.89 or ERR2221313.contigs.RAST.CDS.1176 or ERR2221313.contigs.RAST.CDS.750 or ERR2221313.contigs.RAST.CDS.2066 or ERR2221313.contigs.RAST.CDS.655 or ERR2221313.contigs.RAST.CDS.786 or ERR2221313.contigs.RAST.CDS.1397 or ERR2221313.contigs.RAST.CDS.2083). MetaNetX MNXR66729.
- Glycylleucine [extracellular space] + H+ [extracellular space] => Glycylleucine [cytosol] + H+ [cytosol]. Transport of Glycylleucine by the Apical Pept1 Amino Acid Transporters, encoded by (ERR2221313.contigs.RAST.CDS.2086 or ERR2221313.contigs.RAST.CDS.1181) or (ERR2221313.contigs.RAST.CDS.1179 or ERR2221313.contigs.RAST.CDS.2084) or (ERR2221313.contigs.RAST.CDS.2087 or ERR2221313.contigs.RAST.CDS.1180) or (ERR2221313.contigs.RAST.CDS.2018 or ERR2221313.contigs.RAST.CDS.1176 or ERR2221313.contigs.RAST.CDS.1086 or ERR2221313.contigs.RAST.CDS.89 or ERR2221313.contigs.RAST.CDS.654 or ERR2221313.contigs.RAST.CDS.307 or ERR2221313.contigs.RAST.CDS.2066 or ERR2221313.contigs.RAST.CDS.655 or ERR2221313.contigs.RAST.CDS.786 or ERR2221313.contigs.RAST.CDS.750 or ERR2221313.contigs.RAST.CDS.2083 or ERR2221313.contigs.RAST.CDS.1397). MetaNetX MNXR100350.